EMBL GEMs Clostridium bornimense type strain M2 40: Pentose phosphate pathway
Organism: Clostridium bornimense type strain M2 40
8 reactions and 6 genes.
The model file names no subsystems; reactions are grouped by the subsystem or pathway that their identifiers have in BiGG, VMH, KEGG or MetaCyc, so a group may be only a fragment of its pathway.

- D-Glucose 6-phosphate <-> Beta D glucose 6 phosphate in the cytosol. Glucose 6 phosphate isomerase (EC 5.3.1.9), encoded by WP_044039074.1.
- Alpha-D-Ribose 5-phosphate <-> D-Ribulose 5-phosphate in the cytosol. Ribose-5-phosphate isomerase (EC 5.3.1.6), encoded by WP_044039236.1.
- D-Ribulose 5-phosphate <-> D-Xylulose 5-phosphate in the cytosol. Ribulose 5-phosphate 3-epimerase (EC 5.1.3.1), encoded by WP_044038728.1.
- Alpha-D-Ribose 5-phosphate + D-Xylulose 5-phosphate <-> Glyceraldehyde 3-phosphate + Sedoheptulose 7-phosphate in the cytosol. Transketolase (EC 2.2.1.1), encoded by WP_044039310.1 and WP_044039311.1.
- D-Erythrose 4-phosphate + D-Xylulose 5-phosphate <-> D-Fructose 6-phosphate + Glyceraldehyde 3-phosphate in the cytosol. Transketolase (EC 2.2.1.1), encoded by WP_044039310.1 and WP_044039311.1.
- ATP + Sedoheptulose 7-phosphate -> ADP + H+ + Sedoheptulose 1,7-bisphosphate in the cytosol. Phosphofructokinase (s7p) (EC 2.7.1.11), encoded by WP_044036262.1.
- Sedoheptulose 1,7-bisphosphate <-> Dihydroxyacetone phosphate + D-Erythrose 4-phosphate in the cytosol. Sedoheptulose 1,7-bisphosphate D-glyceraldehyde-3-phosphate-lyase (EC 4.1.2.13), no gene assigned.
- H2O + Sedoheptulose 1,7-bisphosphate -> Phosphate + Sedoheptulose 7-phosphate in the cytosol. Sedoheptulose-bisphosphatase (EC 3.1.3.37), no gene assigned.